Amino acid metabolism > degradation > arginine
Hordeum vulgare, MapMan bin assignment (PLAZA 5.0)

Identifier: 4.2.1
Parent bin: Amino acid metabolism > degradation
Child terms with annotated genes: Amino acid metabolism > degradation > arginine > arginase (1); Amino acid metabolism > degradation > arginine > urease (1); Amino acid metabolism > degradation > arginine > urease accessory protein activities (3)

Amino acid metabolism > degradation > arginine > arginase (1):
- Horvu_MOREX_2H01G033600

Amino acid metabolism > degradation > arginine > urease (1):
Horvu_MOREX_5H01G680000

Amino acid metabolism > degradation > arginine > urease accessory protein activities (3):
- Horvu_MOREX_1H01G569800
- Horvu_MOREX_6H01G186500
- Horvu_MOREX_6H01G209000
